Asparagine biosynthesis in Micropruina glycogenica

Genome GCF_900289045.1 (Actinomycetota); 1 of 2 orthologous groups present.

- AsnB, Asparagine synthetase B (glutamine-hydrolyzing) (COG0367; EC 6.3.5.4): MPLG2_RS00505 (WP_105184452.1, 637 aa)
  L-aspartate + L-glutamine + ATP + H2O = L-asparagine + L-glutamate + AMP + diphosphate + H(+)
Not found in this genome: AsnA (COG2502)
